Organism: Leucocoprinus leucothites. Proteins placed by automatic annotation (unreviewed entries).

Member: 2-methoxy-6-polyprenyl-1,4-benzoquinol methylase (EC 2.1.1.201). Genes: COQ5 (D9756_004770, A0A8H5G9E6)
  a 2-methoxy-6-(all-trans-polyprenyl)benzene-1,4-diol + S-adenosyl-L-methionine = a 5-methoxy-2-methyl-3-(all-trans-polyprenyl)benzene-1,4-diol + S-adenosyl-L-homocysteine + H(+) [RHEA:28286]
Member: 3-demethylubiquinol 3-O-methyltransferase (EC 2.1.1.64); polyprenyldihydroxybenzoate methyltransferase (EC 2.1.1.114). Genes: COQ3 (D9756_002384, A0A8H5GC77)
  a 3-demethylubiquinol + S-adenosyl-L-methionine = a ubiquinol + S-adenosyl-L-homocysteine + H(+) [RHEA:44380]
  a 3-demethylubiquinone + S-adenosyl-L-methionine = a ubiquinone + S-adenosyl-L-homocysteine [RHEA:81215]
  a 3,4-dihydroxy-5-(all-trans-polyprenyl)benzoate + S-adenosyl-L-methionine = a 4-hydroxy-3-methoxy-5-(all-trans-polyprenyl)benzoate + S-adenosyl-L-homocysteine + H(+) [RHEA:44452]
Member: 4-hydroxybenzoate polyprenyltransferase (EC 2.5.1.39). Genes: D9756_008540 (A0A8H5CYY8), D9756_000522 (A0A8H5LP84)
  an all-trans-polyprenyl diphosphate + 4-hydroxybenzoate = a 4-hydroxy-3-(all-trans-polyprenyl)benzoate + diphosphate [RHEA:44504]
Member: 3-demethoxyubiquinol 3-hydroxylase (EC 1.14.99.60). Genes: COQ7 (D9756_001817, A0A8H5LIF4)
  a 5-methoxy-2-methyl-3-(all-trans-polyprenyl)benzene-1,4-diol + AH2 + O2 = a 3-demethylubiquinol + A + H2O [RHEA:50908]
Member: 4-hydroxy-3-methoxy-5-polyprenylbenzoate decarboxylase (EC 4.1.1.130). Genes: COQ4 (D9756_003567, A0A8H5G6S9)
  a 4-hydroxy-3-methoxy-5-(all-trans-polyprenyl)benzoate + H(+) = a 2-methoxy-6-(all-trans-polyprenyl)phenol + CO2 [RHEA:81179]
Member: 4-hydroxy-3-polyprenylbenzoate 5-hydroxylase (EC 1.14.15.45); 2-methoxy-6-polyprenylphenol 4-hydroxylase (EC 1.14.15.46). Genes: COQ6 (D9756_002499, A0A8H5LM16)
  a 4-hydroxy-3-(all-trans-polyprenyl)benzoate + 2 reduced [2Fe-2S]-[ferredoxin] + O2 + 2 H(+) = a 3,4-dihydroxy-5-(all-trans-polyprenyl)benzoate + 2 oxidized [2Fe-2S]-[ferredoxin] + H2O [RHEA:81195]
  a 2-methoxy-6-(all-trans-polyprenyl)phenol + 2 reduced [2Fe-2S]-[ferredoxin] + O2 + 2 H(+) = a 2-methoxy-6-(all-trans-polyprenyl)benzene-1,4-diol + 2 oxidized [2Fe-2S]-[ferredoxin] + H2O [RHEA:81183]
Other members. Genes: D9756_003523 (A0A8H5LJ56)

Pathway: ubiquinone biosynthesis (cofactor biosynthesis) in Leucocoprinus leucothites.
